Regulon: Carubv10028346m.g targets
Species: Capsella rubella
Database: PlantRegMap
Method: promoter motif matches that lie in conserved elements or pass the FunTFBS conservation filter

Targets with a functional binding site (FunTFBS) (4):
Carubv10002643m.g Carubv10004189m.g Carubv10010942m.g Carubv10024517m.g

Targets with a motif in a conserved element (26):
Carubv10028563m.g, Carubv10009603m.g, Carubv10013062m.g, Carubv10016853m.g, Carubv10013932m.g, Carubv10025541m.g, Carubv10010353m.g, Carubv10009043m.g, Carubv10008523m.g, Carubv10004606m.g, Carubv10016013m.g, Carubv10016669m.g, Carubv10022328m.g, Carubv10001526m.g, Carubv10017710m.g, Carubv10004669m.g, Carubv10023822m.g, Carubv10009722m.g, Carubv10021840m.g, Carubv10008444m.g, Carubv10016458m.g, Carubv10016084m.g, Carubv10004991m.g, Carubv10026655m.g, Carubv10007026m.g,
Carubv10007712m.g
